TRNA-queuosine biosynthesis in Paenibacillus polysaccharolyticus

Class: tRNA modification. Proteins placed by automatic annotation (unreviewed entries).

Member: preQ1 synthase (EC 1.7.1.13). Genes: queF (SAMN05720606_105271, A0A1G5GHJ9)
  7-aminomethyl-7-carbaguanine + 2 NADP(+) = 7-cyano-7-carbaguanine + 2 NADPH + 3 H(+) [RHEA:13409]
Member: tRNA-guanosine(34) preQ1 transglycosylase (EC 2.4.2.29). Genes: tgt (SAMN05720606_101513, A0A1G5BV13)
  7-aminomethyl-7-carbaguanine + guanosine(34) in tRNA = 7-aminomethyl-7-carbaguanosine(34) in tRNA + guanine [RHEA:24104]
Member: S-adenosylmethionine:tRNA ribosyltransferase-isomerase (EC 2.4.99.17). Genes: queA (SAMN05720606_101514, A0A1G5BV34)
  7-aminomethyl-7-carbaguanosine(34) in tRNA + S-adenosyl-L-methionine = epoxyqueuosine(34) in tRNA + adenine + L-methionine + 2 H(+) [RHEA:32155]
